One subsystem of EMBL GEMs Nocardia amikacinitolerans NBRC 108937, a genome-scale metabolic model of Nocardia amikacinitolerans NBRC 108937: 8 reactions and 2 genes.
The model file names no subsystems; reactions are grouped by the subsystem or pathway that their identifiers have in BiGG, VMH, KEGG or MetaCyc, so a group may be only a fragment of its pathway.

1. FMN dependent monooxygenase  ethanesulfonate
   O2 + Ethanesulfonate + Flavin mononucleotide reduced -> Acetaldehyde + FMN + H+ + H2O + Sulfite  (cytosol)
   Genes: WP_067786615.1

2. Sulfite reductase  NADPH2, EC 1.8.1.2
   4 H+ + 3 Nicotinamide adenine dinucleotide phosphate - reduced + Sulfite -> 3 H2O + Hydrogen sulfide + 3 Nicotinamide adenine dinucleotide phosphate  (cytosol)
   Genes: WP_067784518.1

3. FmnRD dependent monooxygenase  methanesulfonate
   Methanesulfonate + O2 + Flavin mononucleotide reduced -> Formaldehyde + FMN + H+ + H2O + Sulfite  (cytosol)
   Genes: WP_067786615.1

4. FMN dependent monooxygenase  butanesulfonate
   O2 + Butanesulfonate + Flavin mononucleotide reduced -> Butanal + FMN + H+ + H2O + Sulfite  (cytosol)
   Genes: WP_067786615.1

5. FMN dependent monooxygenase  hexanesulfonate
   O2 + Flavin mononucleotide reduced + Hexanesulfonate -> FMN + H+ + H2O + Sulfite + Hexanal  (cytosol)
   Genes: WP_067786615.1

6. FMN dependent monooxygenase  taurine
   O2 + Taurine + Flavin mononucleotide reduced -> FMN + H+ + H2O + Sulfite + Aminoacetaldehyde  (cytosol)
   Genes: WP_067786615.1

7. FMN dependent monooxygenase  sulfoacetate
   O2 + Flavin mononucleotide reduced + Sulfoacetate -> FMN + Glyoxylate + H+ + H2O + Sulfite  (cytosol)
   Genes: WP_067786615.1

8. FMN dependent monooxygenase  isethionate
   O2 + Flavin mononucleotide reduced + Isethionate -> FMN + Glycolaldehyde + H+ + H2O + Sulfite  (cytosol)
   Genes: WP_067786615.1

Genes: WP_067786615.1, WP_067784518.1

Subsystem: Phosphate and sulfur